Flavobacterium_frigidarium_A4_bc51_testmultiplegenomes (TheMEMOLab/SalmonMicrobialGenomeAtlas_SMGA): Methane metabolism
Organism: Flavobacterium frigidarium
4 reactions and 3 genes.
The model file names no subsystems; reactions are grouped by the subsystem or pathway that their identifiers have in BiGG, VMH, KEGG or MetaCyc, so a group may be only a fragment of its pathway.

reaction | equation | compartment | EC | gene rule | PMID
R_rxn04791: S hydroxymethylglutathione synthase | Reduced glutathione + Formaldehyde ⇌ Hydroxymethylglutathione | cytosol | 4.4.1.22 | unknown gene | -
R_rxn00545: ATP D fructose 6 phosphate 1 phosphotransferase | ATP + D-Fructose 6-phosphate → H+ + ADP + D-Fructose 1,6-bisphosphate | cytosol | 2.7.1.11 | Flavobacterium_frigidarium_A4_bc51__testmultiplegenomes.RAST.CDS.1106 | -
R_rxn00549: D Fructose 1 6 bisphosphate 1 phosphohydrolase | H2O + D-Fructose 1,6-bisphosphate → Phosphate + D-Fructose 6-phosphate | cytosol | 3.1.3.11 | Flavobacterium_frigidarium_A4_bc51__testmultiplegenomes.RAST.CDS.2728 | -
R_rxn00786: D fructose 1 6 bisphosphate D glyceraldehyde 3 phosphate lyase glycerone phosphate forming | D-Fructose 1,6-bisphosphate ⇌ Dihydroxyacetone phosphate + Glyceraldehyde 3-phosphate | cytosol | 4.1.2.13 | Flavobacterium_frigidarium_A4_bc51__testmultiplegenomes.RAST.CDS.1953 | -

Genes: Flavobacterium_frigidarium_A4_bc51__testmultiplegenomes.RAST.CDS.1106, Flavobacterium_frigidarium_A4_bc51__testmultiplegenomes.RAST.CDS.2728, Flavobacterium_frigidarium_A4_bc51__testmultiplegenomes.RAST.CDS.1953